Isopentenyl diphosphate biosynthesis via DXP pathway in Treponema berlinense

Class: Isoprenoid biosynthesis. Proteins placed by automatic annotation (unreviewed entries).

Sub-pathway: isopentenyl diphosphate from 1-deoxy-D-xylulose 5-phosphate
Step 1 of 6: 1-deoxy-D-xylulose-5-phosphate reductoisomerase (EC 1.1.1.267). Genes: dxr (SAMN02745152_00255, A0A1T4KPU5)
  2-C-methyl-D-erythritol 4-phosphate + NADP(+) = 1-deoxy-D-xylulose 5-phosphate + NADPH + H(+) [RHEA:13717]
Step 3 of 6: 4-(cytidine 5'-diphospho)-2-C-methyl-D-erythritol kinase (EC 2.7.1.148). Genes: ispE (SAMN02745152_01730, A0A1T4PU34)
  4-CDP-2-C-methyl-D-erythritol + ATP = 4-CDP-2-C-methyl-D-erythritol 2-phosphate + ADP + H(+) [RHEA:18437]
Step 4 of 6: 2-C-methyl-D-erythritol 2,4-cyclodiphosphate synthase (EC 4.6.1.12). Genes: ispF (SAMN02745152_00812, A0A1T4M909)
  4-CDP-2-C-methyl-D-erythritol 2-phosphate = 2-C-methyl-D-erythritol 2,4-cyclic diphosphate + CMP [RHEA:23864]
Step 5 of 6: (E)-4-hydroxy-3-methylbut-2-enyl-diphosphate synthase (flavodoxin) (EC 1.17.7.3). Genes: ispG (SAMN02745152_01498, A0A1T4P9L0)
  (2E)-4-hydroxy-3-methylbut-2-enyl diphosphate + oxidized [flavodoxin] + H2O + 2 H(+) = 2-C-methyl-D-erythritol 2,4-cyclic diphosphate + reduced [flavodoxin] [RHEA:43604]
Step 6 of 6: 4-hydroxy-3-methylbut-2-enyl diphosphate reductase (EC 1.17.7.4). Genes: ispH (SAMN02745152_00496, A0A1T4LEG8)
  dimethylallyl diphosphate + 2 oxidized [2Fe-2S]-[ferredoxin] + H2O = (2E)-4-hydroxy-3-methylbut-2-enyl diphosphate + 2 reduced [2Fe-2S]-[ferredoxin] + 2 H(+) [RHEA:24825]
  isopentenyl diphosphate + 2 oxidized [2Fe-2S]-[ferredoxin] + H2O = (2E)-4-hydroxy-3-methylbut-2-enyl diphosphate + 2 reduced [2Fe-2S]-[ferredoxin] + 2 H(+) [RHEA:24488]
